# Coenzyme metabolism > coenzyme A biosynthesis > pantothenate biosynthesis > pantoate:beta-alanine ligase

Organism: Avicennia marina
Source: MapMan bin assignment (PLAZA 5.0)

Genes assigned to this bin (1):
- MSTRG.21429

Identifier: 7.4.1.2
Parent bin: Coenzyme metabolism > coenzyme A biosynthesis > pantothenate biosynthesis
